Nucleotide Salvage Pathway in Terribacillus halophilus T h1
Subsystem of EMBL GEMs Terribacillus halophilus T h1, a genome-scale metabolic model of Terribacillus halophilus T h1. It holds 92 reactions and 52 genes.
The model file names no subsystems; reactions are grouped by the subsystem or pathway that their identifiers have in BiGG, VMH, KEGG or MetaCyc, so a group may be only a fragment of its pathway.

reaction | equation | compartment | EC | gene rule | PMID
ADK1: Adenylate kinase | AMP + ATP <-> 2 ADP | cytosol | 2.7.4.3 | WP_077304157.1 | -
ADNCYC: Adenylate cyclase | ATP -> CAMP + Diphosphate | cytosol | 4.6.1.1 | - | -
PDE1: 3',5'-cyclic-nucleotide phosphodiesterase | CAMP + H2O -> AMP + H+ | cytosol | 3.1.4.53 | WP_077305302.1 | -
ATPHs: ATP amine hydrolysis (spontaneous) | ATP + H+ + H2O -> ITP + Ammonium | cytosol | 3.5.4.18 | none (spontaneous) | -
NTP10: Nucleoside-triphosphatase (ITP) | H2O + ITP -> H+ + IDP + Phosphate | cytosol | 3.6.1.5 | WP_077307983.1 or WP_077309674.1 | -
NTPP9: Nucleoside triphosphate pyrophosphorylase (itp) | H2O + ITP -> H+ + IMP + Diphosphate | cytosol | 3.6.1.8 | WP_077303815.1 or WP_077308244.1 | -
NTD11: 5'-nucleotidase (IMP) | H2O + IMP -> Inosine + Phosphate | cytosol | 3.1.3.5 | WP_077310049.1 | -
INSH: Inosine hydrolase | H2O + Inosine -> Hypoxanthine + D-Ribose | cytosol | 3.2.2.8 | WP_077305451.1 | -
HXPRT: Hypoxanthine phosphoribosyltransferase (Hypoxanthine) | Hypoxanthine + 5-Phospho-alpha-D-ribose 1-diphosphate -> IMP + Diphosphate | cytosol | 2.4.2.8 | WP_077303781.1 | -
PUNP5: Purine-nucleoside phosphorylase (Inosine) | Inosine + Phosphate <-> Hypoxanthine + Alpha-D-Ribose 1-phosphate | cytosol | 2.4.2.15 | WP_077307883.1 or WP_077308864.1 | -
PUNP6: Purine-nucleoside phosphorylase (Deoxyinosine) | Deoxyinosine + Phosphate <-> 2-Deoxy-D-ribose 1-phosphate + Hypoxanthine | cytosol | 2.4.2.4 | WP_077307883.1 or WP_077308864.1 | -
DURIPP: Deoxyuridine phosphorylase | Deoxyuridine + Phosphate <-> 2-Deoxy-D-ribose 1-phosphate + Uracil | cytosol | 2.4.2.4 | WP_077308866.1 | -
PUNP2: Purine-nucleoside phosphorylase (Deoxyadenosine) | Deoxyadenosine + Phosphate <-> 2-Deoxy-D-ribose 1-phosphate + Adenine | cytosol | 2.4.2.1 | WP_077307883.1 or WP_077308864.1 | -
PUNP4: Purine-nucleoside phosphorylase (Deoxyguanosine) | Deoxyguanosine + Phosphate <-> 2-Deoxy-D-ribose 1-phosphate + Guanine | cytosol | 2.4.2.4 | WP_077307883.1 or WP_077308864.1 | -
TMDPP: Thymidine phosphorylase | Phosphate + Thymidine <-> 2-Deoxy-D-ribose 1-phosphate + Thymine | cytosol | 2.4.2.4 | WP_077308866.1 | -
GUAD: Guanine deaminase | Guanine + H+ + H2O -> Ammonium + Xanthine | cytosol | 3.5.4.3 | WP_077305389.1 | -
PUNP7: Purine-nucleoside phosphorylase (Xanthosine) | Phosphate + Xanthosine <-> Alpha-D-Ribose 1-phosphate + Xanthine | cytosol | 2.4.2.1 | WP_077307883.1 or WP_077308864.1 | -
PUNP1: Purine-nucleoside phosphorylase (Adenosine) | Adenosine + Phosphate <-> Adenine + Alpha-D-Ribose 1-phosphate | cytosol | 2.4.2.1 | WP_077307883.1 or WP_077308864.1 | -
ADD: Adenine deaminase | Adenine + H+ + H2O -> Hypoxanthine + Ammonium | cytosol | 3.5.4.2 | WP_077306909.1 | -
ADPT: Adenine phosphoribosyltransferase | Adenine + 5-Phospho-alpha-D-ribose 1-diphosphate -> AMP + Diphosphate | cytosol | 2.4.2.8 | WP_077308456.1 | -
PUNP3: Purine-nucleoside phosphorylase (Guanosine) | Guanosine + Phosphate <-> Guanine + Alpha-D-Ribose 1-phosphate | cytosol | 2.4.2.15 | WP_077307883.1 or WP_077308864.1 | -
GUAPRT: Guanine phosphoribosyltransferase | Guanine + 5-Phospho-alpha-D-ribose 1-diphosphate -> GMP + Diphosphate | cytosol | 2.4.2.8 | WP_077303781.1 or WP_077308456.1 | -
GK1: Guanylate kinase (GMP:ATP) | ATP + GMP <-> ADP + GDP | cytosol | 2.7.4.8 | WP_077309690.1 | -
NTD9: 5'-nucleotidase (GMP) | GMP + H2O -> Guanosine + Phosphate | cytosol | 3.1.3.5 | WP_077310049.1 or WP_077310476.1 | -
PYNP2r: Pyrimidine-nucleoside phosphorylase (uracil) | Phosphate + Uridine <-> Alpha-D-Ribose 1-phosphate + Uracil | cytosol | 2.4.2.3 | WP_077308866.1 | -
UPPRT: Uracil phosphoribosyltransferase | 5-Phospho-alpha-D-ribose 1-diphosphate + Uracil -> Diphosphate + UMP | cytosol | 2.4.2.9 | WP_077307114.1 or WP_077309718.1 | -
NTD2: 5'-nucleotidase (UMP) | H2O + UMP -> Phosphate + Uridine | cytosol | 3.1.3.5 | WP_077304984.1 or WP_077310049.1 or WP_077310476.1 | -
URIK1: Uridine kinase  ATPUridine | ATP + Uridine -> ADP + H+ + UMP | cytosol | 2.7.1.48 | WP_077308498.1 | -
UMPK: UMP kinase | ATP + UMP <-> ADP + UDP | cytosol | 2.7.4.4 | WP_077308948.1 or WP_077309524.1 | -
URIK2: Uridine kinase (GTP:Uridine) | GTP + Uridine -> GDP + H+ + UMP | cytosol | 2.7.1.48 | WP_077308498.1 | -
XPPT: Xanthine phosphoribosyltransferase | 5-Phospho-alpha-D-ribose 1-diphosphate + Xanthine -> Diphosphate + Xanthosine 5'-phosphate | cytosol | 2.4.2.8 | WP_077303866.1 or WP_077305236.1 | -
NTD10: 5'-nucleotidase (XMP) | H2O + Xanthosine 5'-phosphate -> Phosphate + Xanthosine | cytosol | 3.1.3.5 | WP_077310049.1 or WP_077310476.1 | -
XTSNH: Xanthosine hydrolase | H2O + Xanthosine -> D-Ribose + Xanthine | cytosol | 3.2.2.1 | WP_077305451.1 | -
CSND: Cytosine deaminase | Cytosine + H+ + H2O -> Ammonium + Uracil | cytosol | 3.5.4.1 | WP_077306438.1 | -
CYTK1: Cytidylate kinase (CMP) | ATP + CMP <-> ADP + CDP | cytosol | 2.7.4.25 | WP_077308948.1 | -
NDPK3: Nucleoside-diphosphate kinase (ATP:CDP) | ATP + CDP <-> ADP + CTP | cytosol | 2.7.4.6 | WP_077308972.1 | -
NTP5: Nucleoside-triphosphatase (CTP) | CTP + H2O -> CDP + H+ + Phosphate | cytosol | 3.6.1.5 | WP_077309674.1 | -
RNDR3: Ribonucleoside-diphosphate reductase (CDP) | CDP + Reduced thioredoxin -> DCDP + H2O + Oxidized thioredoxin | cytosol | 1.17.4.1 | WP_077308171.1 or (WP_077305233.1 and WP_077306255.1) | -
CYTK2: Cytidylate kinase (dCMP) | ATP + DCMP <-> ADP + DCDP | cytosol | 2.7.4.25 | WP_077308948.1 | -
NDPK7: Nucleoside-diphosphate kinase (ATP:dCDP) | ATP + DCDP <-> ADP + DCTP | cytosol | 2.7.4.6 | WP_077308972.1 | -
NTPP3: Nucleoside triphosphate pyrophosphorylase (dctp) | DCTP + H2O -> DCMP + H+ + Diphosphate | cytosol | 3.6.1.65 | WP_077303815.1 or WP_077307603.1 | -
NTD3: 5'-nucleotidase (dCMP) | DCMP + H2O -> Deoxycytidine + Phosphate | cytosol | 3.1.3.89 | WP_077310049.1 or WP_077310476.1 | -
DCYTD: Deoxycytidine deaminase | Deoxycytidine + H+ + H2O -> Deoxyuridine + Ammonium | cytosol | 3.5.4.5 | WP_077309049.1 | -
DURIK1: Deoxyuridine kinase (ATP:Deoxyuridine) | ATP + Deoxyuridine -> ADP + DUMP + H+ | cytosol | 2.7.1.21 | WP_077307092.1 | -
NTD1: 5'-nucleotidase (dUMP) | DUMP + H2O -> Deoxyuridine + Phosphate | cytosol | 3.1.3.89 | WP_077304984.1 or WP_077310049.1 or WP_077310476.1 | -
TMDS: Thymidylate synthase | DUMP + 5,10-Methylenetetrahydrofolate -> 7,8-Dihydrofolate + DTMP | cytosol | 2.1.1.45 | WP_077309087.1 or WP_077310096.1 | -
DTMPK: DTMP kinase | ATP + DTMP <-> ADP + DTDP | cytosol | 2.7.4.9 | WP_077303908.1 | -
NDPK4: Nucleoside-diphosphate kinase (ATP:dTDP) | ATP + DTDP <-> ADP + DTTP | cytosol | 2.7.4.6 | WP_077308972.1 | -
NTPP7: Nucleoside triphosphate pyrophosphorylase (dttp) | DTTP + H2O -> DTMP + H+ + Diphosphate | cytosol | 3.6.1.19 | WP_077303815.1 | -
NTD5: 5'-nucleotidase (dTMP) | DTMP + H2O -> Phosphate + Thymidine | cytosol | 3.1.3.89 | WP_077304984.1 or WP_077310049.1 or WP_077310476.1 | -
TMDK1: Thymidine kinase (ATP:thymidine) | ATP + Thymidine -> ADP + DTMP + H+ | cytosol | 2.7.1.21 | WP_077307092.1 | -
URIDK2r: Uridylate kinase (dUMP) | ATP + DUMP <-> ADP + DUDP | cytosol | 2.7.4.9 | WP_077303908.1 or WP_077308948.1 or WP_077309524.1 | -
NDPK6: Nucleoside-diphosphate kinase (ATP:dUDP) | ATP + DUDP <-> ADP + DUTP | cytosol | 2.7.4.6 | WP_077308972.1 | -
NTPP4: Nucleoside triphosphate pyrophosphorylase (ctp) | CTP + H2O -> CMP + H+ + Diphosphate | cytosol | 3.6.1.8 | WP_077303815.1 or WP_077307603.1 | -
RNTR3: Ribonucleoside triphosphate reductase  CTP | CTP + Reduced thioredoxin -> DCTP + H2O + Oxidized thioredoxin | cytosol | 1.17.4.2 | WP_077305215.1 | -
DGUNC: Diguanylate cyclase | 2 GTP -> 2 Diphosphate + Cyclic diguanosine monophosphate | cytosol | - | WP_077304494.1 or WP_077304861.1 or WP_077305226.1 or WP_077306569.1 or WP_077308031.1 or WP_077308348.1 or WP_077308795.1 or WP_077309317.1 or WP_077310249.1 | -
GTPHs: GTP amine hydrolysis (spontaneous) | GTP + H+ + H2O -> Ammonium + XTP | cytosol | - | none (spontaneous) | -
NTPP11: Nucleoside triphosphate pyrophosphorylase (xtp) | H2O + XTP -> H+ + Diphosphate + Xanthosine 5'-phosphate | cytosol | 3.6.1.66 | WP_077308244.1 | -
LDGUNPD: Linear diguanylate phosphodiesterase | H2O + 5-Phosphoguanylyl(3->5)guanosine -> 2 GMP + H+ | cytosol | - | - | -
NDPK1: Nucleoside-diphosphate kinase (ATP:GDP) | ATP + GDP <-> ADP + GTP | cytosol | 2.7.4.6 | WP_077308972.1 | -
NDPK2: Nucleoside-diphosphate kinase (ATP:UDP) | ATP + UDP <-> ADP + UTP | cytosol | 2.7.4.6 | WP_077308972.1 | -
NTPP8: Nucleoside triphosphate pyrophosphorylase (utp) | H2O + UTP -> H+ + Diphosphate + UMP | cytosol | 3.6.1.8 | WP_077303815.1 | -
RNTR4: Ribonucleoside triphosphate reductase  UTP | Reduced thioredoxin + UTP -> DUTP + H2O + Oxidized thioredoxin | cytosol | 1.17.4.2 | WP_077305215.1 | -
NNATr: Nicotinate-nucleotide adenylyltransferase | ATP + H+ + Nicotinate D-ribonucleotide <-> Deamino-NAD+ + Diphosphate | cytosol | 2.7.7.18 | WP_077305273.1 or WP_077308535.1 | -
NTD2pp: 5'-nucleotidase (UMP) | H2O + UMP -> Phosphate + Uridine | periplasm | 3.1.3.5 | WP_077306915.1 | -
NTD3pp: 5'-nucleotidase (dCMP) | DCMP + H2O -> Deoxycytidine + Phosphate | periplasm | 3.1.3.89 | WP_077306915.1 | -
NTD4: 5'-nucleotidase (CMP) | CMP + H2O -> Cytidine + Phosphate | cytosol | 3.1.3.91 | WP_077310049.1 or WP_077310476.1 | -
CYTD: Cytidine deaminase | Cytidine + H+ + H2O -> Ammonium + Uridine | cytosol | 3.5.4.5 | WP_077309049.1 | -
CYTDK1: ATP:cytidine 5'-phosphotransferase | ATP + Cytidine -> ADP + CMP + H+ | cytosol | 2.7.1.48 | WP_077308498.1 | -
CYTDK2: Cytidine kinase (GTP) | Cytidine + GTP -> CMP + GDP + H+ | cytosol | 2.7.1.48 | WP_077308498.1 | -
NTD6pp: 5'-nucleotidase (dAMP) | DAMP + H2O -> Deoxyadenosine + Phosphate | periplasm | 3.1.3.89 | WP_077306915.1 | -
NTD7: 5'-nucleotidase (AMP) | AMP + H2O -> Adenosine + Phosphate | cytosol | 3.1.3.5 | WP_077310049.1 or WP_077310476.1 | -
ADNK1: Adenosine kinase | Adenosine + ATP -> ADP + AMP + H+ | cytosol | 2.7.1.74 | WP_077305942.1 | -
NTP3: Nucleoside-triphosphatase (GTP) | GTP + H2O -> GDP + H+ + Phosphate | cytosol | 3.6.5.6 | WP_077309674.1 | -
NTPP2: Nucleoside triphosphate pyrophosphorylase (gtp) | GTP + H2O -> GMP + H+ + Diphosphate | cytosol | 3.6.1.8 | WP_077303815.1 or WP_077307937.1 | -
NTPP6: Nucleoside triphosphate pyrophosphorylase (atp) | ATP + H2O -> AMP + H+ + Diphosphate | cytosol | 3.6.1.8 | WP_077303815.1 | -
RNDR1: Ribonucleoside-diphosphate reductase (ADP) | ADP + Reduced thioredoxin -> DADP + H2O + Oxidized thioredoxin | cytosol | 1.17.4.1 | WP_077308171.1 or (WP_077305233.1 and WP_077306255.1) | -
DADK: Deoxyadenylate kinase | ATP + DAMP <-> ADP + DADP | cytosol | 2.7.4.3 | WP_077304157.1 or WP_077309019.1 | -
NDPK8: Nucleoside-diphosphate kinase (ATP:dADP) | ATP + DADP <-> ADP + DATP | cytosol | 2.7.4.6 | WP_077308972.1 | -
DATPHs: DATP amine hydrolysis (spontaneous) | DATP + H+ + H2O -> DITP + Ammonium | cytosol | - | none (spontaneous) | -
NTPP10: Nucleoside triphosphate pyrophosphorylase (ditp) | DITP + H2O -> DIMP + H+ + Diphosphate | cytosol | 3.6.1.66 | WP_077303815.1 or WP_077308244.1 | -
NTD12: 5'-nucleotidase (dIMP) | DIMP + H2O -> Deoxyinosine + Phosphate | cytosol | - | WP_077310049.1 | -
NTPP5: Nucleoside triphosphate pyrophosphorylase (datp) | DATP + H2O -> DAMP + H+ + Diphosphate | cytosol | 3.6.1.19 | WP_077303815.1 | -
NTD6: 5'-nucleotidase (dAMP) | DAMP + H2O -> Deoxyadenosine + Phosphate | cytosol | 3.1.3.89 | WP_077310049.1 or WP_077310476.1 | -
RNDR2: Ribonucleoside-diphosphate reductase (GDP) | GDP + Reduced thioredoxin -> DGDP + H2O + Oxidized thioredoxin | cytosol | 1.17.4.1 | WP_077308171.1 or (WP_077305233.1 and WP_077306255.1) | -
DGK1: Deoxyguanylate kinase (dGMP:ATP) | ATP + DGMP <-> ADP + DGDP | cytosol | 2.7.4.8 | WP_077309690.1 | -
NDPK5: Nucleoside-diphosphate kinase (ATP:dGDP) | ATP + DGDP <-> ADP + DGTP | cytosol | 2.7.4.6 | WP_077308972.1 | -
NTPP1: Nucleoside triphosphate pyrophosphorylase (dgtp) | DGTP + H2O -> DGMP + H+ + Diphosphate | cytosol | 3.6.1.19 | WP_077303815.1 or WP_077307937.1 | -
NTD8: 5'-nucleotidase (dGMP) | DGMP + H2O -> Deoxyguanosine + Phosphate | cytosol | 3.1.3.89 | WP_077310049.1 or WP_077310476.1 | -
RNDR4: Ribonucleoside-diphosphate reductase (UDP) | Reduced thioredoxin + UDP -> DUDP + H2O + Oxidized thioredoxin | cytosol | 1.17.4.1 | WP_077308171.1 or (WP_077305233.1 and WP_077306255.1) | -
RNTR1: Ribonucleoside triphosphate reductase  ATP | ATP + Reduced thioredoxin -> DATP + H2O + Oxidized thioredoxin | cytosol | 1.17.4.2 | WP_077305215.1 | -
RNTR2: Ribonucleoside triphosphate reductase  GTP | GTP + Reduced thioredoxin -> DGTP + H2O + Oxidized thioredoxin | cytosol | 1.17.4.2 | WP_077305215.1 | -